Riboflavin metabolism in Burkholderia phenoliruptrix BR3459a
Subsystem of Path2Models BMID000000142767, a genome-scale metabolic model of Burkholderia phenoliruptrix BR3459a. It holds 12 reactions and 10 genes.
The model assigns no subsystems; reactions are grouped by the KEGG pathway of their KEGG reaction, so a group may be only a fragment of its pathway. Arrows are two-way because the pipeline did not curate directions.

1. ATP:FMN adenylyltransferase (MNXR55426_i), EC 2.7.7.2
   H(+) + ATP + flavin mononucleotide ⇌ diphosphate(3-) + FAD  (intracellular)
   Genes: BUPH_03341

2. GTP 7,8-8,9-dihydrolase (diphosphate-forming) (MNXR2835_i), EC 3.5.4.25
   3 H2O + GTP ⇌ 2 H(+) + diphosphate(3-) + formate + 2,5-diamino-4-hydroxy-6-(5-phosphonatoribosylamino)pyrimidine(3-)  (intracellular)
   Genes: BUPH_03292 or BUPH_06075

3. 2,5-Diamino-6-hydroxy-4-(5-phosphoribosylamino)-pyrimidine 2-aminohydrolase (MNXR1583_i), EC 3.5.4.26
   H(+) + H2O + 2,5-diamino-4-hydroxy-6-(5-phosphonatoribosylamino)pyrimidine(3-) ⇌ NH4(+) + 5-amino-6-(5-phospho-D-ribosylamino)uracil  (intracellular)
   Genes: BUPH_03290

4. 5-amino-6-(5-phosphoribitylamino)uracil:NADP+ 1'-oxidoreductase (MNXR745_i), EC 1.1.1.193
   H(+) + 5-amino-6-(5-phospho-D-ribosylamino)uracil + NADPH ⇌ 5-amino-6-(5-phospho-D-ribitylamino)uracil + NADP(+)  (intracellular)
   Genes: BUPH_03290

5. FMNH2:NADP+ oxidoreductase (MNXR55424_i), EC 1.5.1.-, 1.5.1.29, 1.5.1.38, 1.5.1.39
   2 H(+) + flavin mononucleotide + NADPH ⇌ FMNH2 + NADP(+)  (intracellular)
   Genes: BUPH_00453 or BUPH_01724

6. R09083 (MNXR18583_i), EC 1.14.99.40
   5,6-dimethylbenzimidazole + H2O + D-erythrose 4-phosphate(2-) ⇌ FMNH2 + dioxygen  (intracellular)
   Genes: BUPH_05995

7. FMNH2:NAD+ oxidoreductase (MNXR55427_i), EC 1.5.1.-, 1.5.1.29, 1.5.1.39, 1.5.1.41, 1.5.1.42
   2 H(+) + NADH(2-) + flavin mononucleotide ⇌ FMNH2 + NAD(+)  (intracellular)
   Genes: BUPH_00453 or BUPH_01724

8. D-ribulose 5-phosphate formate-lyase (L-3,4-dihydroxybutan-2-one 4-phosphate-forming) (MNXR55201_i), EC 4.1.99.12
   H(+) + 1-deoxy-L-glycero-tetrulose 4-phosphate + formate ⇌ D-ribulose 5-phosphate(2-)  (intracellular)
   Genes: BUPH_03292 or BUPH_03496

9. ATP:riboflavin 5'-phosphotransferase (MNXR55877_i), EC 2.7.1.26
   H(+) + flavin mononucleotide + ADP ⇌ riboflavin + ATP  (intracellular)
   Genes: BUPH_03341

10. 6,7-Dimethyl-8-(1-D-ribityl)lumazine:6,7-dimethyl-8-(1-D-ribityl)lumazine 2,3-butanediyltransferase (MNXR4584_i), EC 2.5.1.9
   H(+) + riboflavin + 5-amino-6-(D-ribitylamino)uracil ⇌ H(+) + 2 6,7-dimethyl-8-(1-D-ribityl)lumazine  (intracellular)
   Genes: BUPH_03291

11. 5-amino-6-(D-ribitylamino)uracil butanedionetransferase (MNXR55878_i), EC 2.5.1.78, 2.5.1.9
   H(+) + 6,7-dimethyl-8-(1-D-ribityl)lumazine + 2 H2O + phosphate ⇌ H(+) + 1-deoxy-L-glycero-tetrulose 4-phosphate + 5-amino-6-(D-ribitylamino)uracil  (intracellular)
   Genes: BUPH_03293

12. CTP:riboflavin 5'-phosphotransferase (MNXR57281_i), EC 2.7.1.161
   H(+) + CDP + flavin mononucleotide ⇌ riboflavin + CTP(3-)  (intracellular)
   Genes: BUPH_03341

Genes: BUPH_03292, BUPH_03496, BUPH_03341, BUPH_06075, BUPH_03290, BUPH_03293, BUPH_03291, BUPH_00453, BUPH_01724, BUPH_05995